One subsystem of KBase model GCF_000319385.1, a genome-scale metabolic model of Candidatus Endolissoclinum faulkneri L2: 12 reactions and 6 genes.
The model file names no subsystems; reactions are grouped by the subsystem or pathway that their identifiers have in BiGG, VMH, KEGG or MetaCyc, so a group may be only a fragment of its pathway.

1. dimethyallyl diphosphate:NADP+ oxidoreductase, EC 1.17.1.2
   NADPH + H+ + 1-Hydroxy-2-methyl-2-butenyl 4-diphosphate -> H2O + NADP + DMAPP  (cytosol)
   Genes: A1OE_RS00050

2. Dimethylallyl-diphosphate:isopentenyl-diphosphate, EC 2.5.1.1
   Isopentenyldiphosphate + DMAPP -> PPi + H+ + Geranyldiphosphate  (cytosol)
   Genes: A1OE_RS03025

3. Geranyl-diphosphate:isopentenyl-diphosphate geranyltrans-transferase, EC 2.5.1.10
   Isopentenyldiphosphate + Geranyldiphosphate -> PPi + H+ + Farnesyldiphosphate  (cytosol)
   Genes: A1OE_RS03025

4. Undecaprenyl diphosphate synthase, EC 2.5.1.31
   8 Isopentenyldiphosphate + Farnesyldiphosphate <-> 8 PPi + 8 H+ + Bactoprenyl diphosphate  (cytosol)
   Genes: A1OE_RS02295

5. (2E,6E)-farnesyl-diphosphate:isopentenyl-diphosphate farnesyltranstransferase (adding 3 isopentenyl units), EC 2.5.1.83
   3 Isopentenyldiphosphate + Farnesyldiphosphate -> 3 PPi + 3 H+ + all-trans-Hexaprenyl diphosphate  (cytosol)

6. 1-Deoxy-D-xylulose-5-phosphate isomeroreductase, EC 1.1.1.267
   NADP + 2-C-methyl-D-erythritol4-phosphate <-> NADPH + H+ + 1-deoxy-D-xylulose5-phosphate  (cytosol)
   Genes: A1OE_RS02305

7. 1-hydroxy-2-methyl-2-(E)-butenyl 4-diphosphate reductase (dmpp), EC 1.17.1.2
   NADH + H+ + 1-Hydroxy-2-methyl-2-butenyl 4-diphosphate -> H2O + NAD + DMAPP  (cytosol)
   Genes: A1OE_RS00050

8. isopentenyl-diphosphate:NAD+ oxidoreductase, EC 1.17.1.2
   NADH + H+ + 1-Hydroxy-2-methyl-2-butenyl 4-diphosphate -> H2O + NAD + Isopentenyldiphosphate  (cytosol)
   Genes: A1OE_RS00050

9. CTP: 2-C-Methyl-D-erythritol 4-phosphate cytidylyltransferase, EC 2.7.7.60
   CTP + 2-C-methyl-D-erythritol4-phosphate <-> PPi + 4--cytidine5-diphospho-2-C-methyl-D-erythritol  (cytosol)
   Genes: A1OE_RS03725

10. ATP:4-(Cytidine 5'-diphospho)-2-C-methyl-D-erythritol 2-phosphotransferase, EC 2.7.1.148
   ATP + 4--cytidine5-diphospho-2-C-methyl-D-erythritol <-> ADP + H+ + 2-phospho-4--cytidine5-diphospho-2-C-methyl-D-erythritol  (cytosol)
   Genes: A1OE_RS01010

11. 2-Phospho-4-(cytidine 5'-diphospho)-2-C-methyl-D-erythritol CMP-lyase (cyclizing), EC 4.6.1.12
   2-phospho-4--cytidine5-diphospho-2-C-methyl-D-erythritol <-> CMP + 2-C-methyl-D-erythritol2-4-cyclodiphosphate  (cytosol)
   Genes: A1OE_RS03725

12. isopentenyl-diphosphate:NAD(P)+ oxidoreductase, EC 1.17.1.2
   NADPH + H+ + 1-Hydroxy-2-methyl-2-butenyl 4-diphosphate -> H2O + NADP + Isopentenyldiphosphate  (cytosol)
   Genes: A1OE_RS00050

Subsystem: Terpenoid backbone biosynthesis